Organism: Streptomyces corchorusii. Proteins placed by automatic annotation (unreviewed entries).

Sub-pathway: AMP from IMP
Step 1 of 2: adenylosuccinate synthase (EC 6.3.4.4). Genes: purA (AQJ11_16365, A0A117QGD6)
  IMP + L-aspartate + GTP = N(6)-(1,2-dicarboxyethyl)-AMP + GDP + phosphate + 2 H(+) [RHEA:15753]
Step 2 of 2: adenylosuccinate lyase (EC 4.3.2.2). Genes: AQJ11_31975 (A0A101PXA3)
  (2S)-2-[5-amino-1-(5-phospho-beta-D-ribosyl)imidazole-4-carboxamido]succinate = 5-amino-1-(5-phospho-beta-D-ribosyl)imidazole-4-carboxamide + fumarate [RHEA:23920]
  N(6)-(1,2-dicarboxyethyl)-AMP = fumarate + AMP [RHEA:16853]

Pathway: AMP biosynthesis via de novo pathway (purine metabolism) in Streptomyces corchorusii.
